A KEGG organism pathway
Organism: Lichenihabitans sp. PAMC28606 (Prokaryotes > Bacteria > Alphaproteobacteria > Lichenihabitans)
Projected from a reference pathway through KEGG orthologs, so not all of it need apply to this organism.

Genes:
LGH83_02275: Ku protein [K10979]
ligD (LGH83_01330): DNA ligase D [K01971; EC 6.5.1.1]

This pathway is Non-homologous end-joining - Lichenihabitans sp. PAMC28606.
KEGG pathway liz03450
Class: Genetic Information Processing > Replication and repair

Nonhomologous end joining (NHEJ) eliminates DNA double-strand breaks (DSBs) by direct ligation. NHEJ involves binding of the KU heterodimer to double-stranded DNA ends, recruitment of DNA-PKcs (MRX complex in yeast), processing of ends, and recruitment of the DNA ligase IV (LIG4)-XRCC4 complex, which brings about ligation. A recent study shows that bacteria accomplish NHEJ using just two proteins (Ku and DNA ligase), whereas eukaryotes require many factors. NHEJ repairs DSBs at all stages of the cell cycle, bringing about the ligation of two DNA DSBs without the need for sequence homology, and so is error-prone.
